Coenzyme metabolism > iron-sulfur cluster assembly machinery > mitochondrial ISC system > assembly phase > adrenodoxin
Prasinoderma coloniale, MapMan bin assignment (PLAZA 5.0)

Identifier: 7.11.2.1.5
Parent bin: Coenzyme metabolism > iron-sulfur cluster assembly machinery > mitochondrial ISC system > assembly phase

Genes assigned to this bin (1):
- PRCOL_00001654
